L-histidine biosynthesis in Labedella phragmitis

Class: Amino-acid biosynthesis. Proteins placed by automatic annotation (unreviewed entries).

Sub-pathway: L-histidine from 5-phospho-alpha-D-ribose 1-diphosphate
Step 1 of 9: ATP phosphoribosyltransferase (EC 2.4.2.17). Genes: hisG (ELQ90_06405, A0A3S3Z4U5)
  1-(5-phospho-beta-D-ribosyl)-ATP + diphosphate = 5-phospho-alpha-D-ribose 1-diphosphate + ATP [RHEA:18473]
Step 2 of 9: phosphoribosyl-ATP diphosphatase (EC 3.6.1.31). Genes: hisE (ELQ90_06400, A0A3S4BJS3)
  1-(5-phospho-beta-D-ribosyl)-ATP + H2O = 1-(5-phospho-beta-D-ribosyl)-5'-AMP + diphosphate + H(+) [RHEA:22828]
Step 3 of 9: phosphoribosyl-AMP cyclohydrolase (EC 3.5.4.19); phosphoribosyl-ATP diphosphatase (EC 3.6.1.31). Genes: hisI (ELQ90_06415, A0A3S4A577)
  1-(5-phospho-beta-D-ribosyl)-5'-AMP + H2O = 1-(5-phospho-beta-D-ribosyl)-5-[(5-phospho-beta-D-ribosylamino)methylideneamino]imidazole-4-carboxamide [RHEA:20049]
  1-(5-phospho-beta-D-ribosyl)-ATP + H2O = 1-(5-phospho-beta-D-ribosyl)-5'-AMP + diphosphate + H(+) [RHEA:22828]
Step 4 of 9: 1-(5-phosphoribosyl)-5-[(5-phosphoribosylamino)methylideneamino]imidazole-4-carboxamide isomerase (EC 5.3.1.16). Genes: priA (ELQ90_13555, A0A3S3ZHY9)
  1-(5-phospho-beta-D-ribosyl)-5-[(5-phospho-beta-D-ribosylamino)methylideneamino]imidazole-4-carboxamide = 5-[(5-phospho-1-deoxy-D-ribulos-1-ylimino)methylamino]-1-(5-phospho-beta-D-ribosyl)imidazole-4-carboxamide [RHEA:15469]
Step 5 of 9: imidazole glycerol-phosphate synthase (EC 4.3.2.10). Genes: hisF (ELQ90_06410, A0A444PV19)
  5-[(5-phospho-1-deoxy-D-ribulos-1-ylimino)methylamino]-1-(5-phospho-beta-D-ribosyl)imidazole-4-carboxamide + L-glutamine = D-erythro-1-(imidazol-4-yl)glycerol 3-phosphate + 5-amino-1-(5-phospho-beta-D-ribosyl)imidazole-4-carboxamide + L-glutamate + H(+) [RHEA:24793]
Step 5 of 9: imidazole glycerol-phosphate synthase (EC 4.3.2.10); glutaminase (EC 3.5.1.2). Genes: hisH (ELQ90_13560, A0A3S4BC41)
  5-[(5-phospho-1-deoxy-D-ribulos-1-ylimino)methylamino]-1-(5-phospho-beta-D-ribosyl)imidazole-4-carboxamide + L-glutamine = D-erythro-1-(imidazol-4-yl)glycerol 3-phosphate + 5-amino-1-(5-phospho-beta-D-ribosyl)imidazole-4-carboxamide + L-glutamate + H(+) [RHEA:24793]
  L-glutamine + H2O = L-glutamate + NH4(+) [RHEA:15889]
Step 6 of 9: imidazoleglycerol-phosphate dehydratase (EC 4.2.1.19). Genes: hisB (ELQ90_13565, A0A444PQ46)
  D-erythro-1-(imidazol-4-yl)glycerol 3-phosphate = 3-(imidazol-4-yl)-2-oxopropyl phosphate + H2O [RHEA:11040]
Step 7 of 9: histidinol-phosphate transaminase (EC 2.6.1.9). Genes: hisC (ELQ90_13570, A0A3S4BBW9)
  L-histidinol phosphate + 2-oxoglutarate = 3-(imidazol-4-yl)-2-oxopropyl phosphate + L-glutamate [RHEA:23744]
Step 9 of 9: histidinol dehydrogenase (EC 1.1.1.23). Genes: hisD (ELQ90_06955, A0A444PVB6)
  L-histidinol + 2 NAD(+) + H2O = L-histidine + 2 NADH + 3 H(+) [RHEA:20641]

Not placed at a step:
Other members. Genes: hisD (ELQ90_12385, A0A444PQL2)
